Pathway: RNA polymerase - Rhodanobacter glycinis
KEGG pathway rgl03020
Organism: Rhodanobacter glycinis (Prokaryotes > Bacteria > other Gammaproteobacteria > Rhodanobacter)
Genes are placed on KEGG's reference pathway by orthology. The organism may not use every step.
Only part of this genome's gene assignments is listed here.
Class: Genetic Information Processing > Transcription

## Genes
  rpoA (CS053_13515): DNA-directed RNA polymerase subunit alpha [K03040; EC 2.7.7.6]
  rpoB (CS053_13670): DNA-directed RNA polymerase subunit beta [K03043; EC 2.7.7.6]
  rpoC (CS053_13665): DNA-directed RNA polymerase subunit beta' [K03046; EC 2.7.7.6]
  rpoZ (CS053_15160): DNA-directed RNA polymerase subunit omega [K03060; EC 2.7.7.6]
